Organism: Burhinus bistriatus. Proteins placed by automatic annotation (unreviewed entries).

Member: deoxyhypusine monooxygenase (EC 1.14.99.29). Genes: Dohh (BURBIS_R02843, A0A7K4TH27)
  [eIF5A protein]-deoxyhypusine + AH2 + O2 = [eIF5A protein]-hypusine + A + H2O [RHEA:14101]

Pathway: eIF5A hypusination (protein modification) in Burhinus bistriatus.
